Peptidoglycan biosynthesis - Alkalimarinus alittae
KEGG pathway alkm00550
Organism: Alkalimarinus alittae (Prokaryotes > Bacteria > other Gammaproteobacteria > Alkalimarinus)
Projected from a reference pathway through KEGG orthologs, so not all of it need apply to this organism.
Class: Metabolism > Glycan biosynthesis and metabolism

## Reactions
* UDP-N-acetyl-alpha-D-glucosamine => UDP-N-acetyl-3-(1-carboxyvinyl)-D-glucosamine. Phosphoenolpyruvate + UDP-N-acetyl-alpha-D-glucosamine <=> UDP-N-acetyl-3-(1-carboxyvinyl)-D-glucosamine + Orthophosphate (R00660, EC 2.5.1.7). Catalysed by UDP-N-acetylglucosamine 1-carboxyvinyltransferase: murA (NKI27_14130).
* UDP-N-acetyl-3-(1-carboxyvinyl)-D-glucosamine => UDP-N-acetylmuramate. UDP-N-acetylmuramate + NAD+ <=> UDP-N-acetyl-3-(1-carboxyvinyl)-D-glucosamine + NADH + H+ (R03191, EC 1.3.1.98). Catalysed by UDP-N-acetylmuramate dehydrogenase: murB (NKI27_09555).
* UDP-N-acetylmuramate => UDP-N-acetylmuramoyl-L-alanine. ATP + UDP-N-acetylmuramate + L-Alanine <=> ADP + Orthophosphate + UDP-N-acetylmuramoyl-L-alanine (R03193, EC 6.3.2.8). Catalysed by UDP-N-acetylmuramate--alanine ligase: murC (NKI27_16035).
* UDP-N-acetylmuramoyl-L-alanine => UDP-N-acetylmuramoyl-L-alanyl-D-glutamate. ATP + UDP-N-acetylmuramoyl-L-alanine + D-Glutamate <=> ADP + Orthophosphate + UDP-N-acetylmuramoyl-L-alanyl-D-glutamate (R02783, EC 6.3.2.9). Catalysed by UDP-N-acetylmuramoylalanine--D-glutamate ligase: murD (NKI27_16050).
* UDP-N-acetylmuramoyl-L-alanyl-gamma-D-glutamyl-L-lysine + D-Alanyl-D-alanine => UDPMurNAc(oyl-L-Ala-D-gamma-Glu-L-Lys-D-Ala-D-Ala). ATP + UDP-N-acetylmuramoyl-L-alanyl-gamma-D-glutamyl-L-lysine + D-Alanyl-D-alanine <=> ADP + Orthophosphate + UDPMurNAc(oyl-L-Ala-D-gamma-Glu-L-Lys-D-Ala-D-Ala) (R04573, EC 6.3.2.10). Catalysed by UDP-N-acetylmuramoyl-tripeptide--D-alanyl-D-alanine ligase: NKI27_16060.
* UDPMurNAc(oyl-L-Ala-D-gamma-Glu-L-Lys-D-Ala-D-Ala) + di-trans,poly-cis-Undecaprenyl phosphate => MurAc(oyl-L-Ala-D-gamma-Glu-L-Lys-D-Ala-D-Ala)-diphospho-undecaprenol. UDPMurNAc(oyl-L-Ala-D-gamma-Glu-L-Lys-D-Ala-D-Ala) + di-trans,poly-cis-Undecaprenyl phosphate <=> UMP + MurAc(oyl-L-Ala-D-gamma-Glu-L-Lys-D-Ala-D-Ala)-diphospho-undecaprenol (R05629, EC 2.7.8.13). Catalysed by phospho-N-acetylmuramoyl-pentapeptide-transferase: mraY (NKI27_16055).
* MurAc(oyl-L-Ala-D-gamma-Glu-L-Lys-D-Ala-D-Ala)-diphospho-undecaprenol => Undecaprenyl-diphospho-N-acetylmuramoyl-(N-acetylglucosamine)-L-alanyl-gamma-D-glutamyl-L-lysyl-D-alanyl-D-alanine. MurAc(oyl-L-Ala-D-gamma-Glu-L-Lys-D-Ala-D-Ala)-diphospho-undecaprenol + UDP-N-acetyl-alpha-D-glucosamine <=> Undecaprenyl-diphospho-N-acetylmuramoyl-(N-acetylglucosamine)-L-alanyl-gamma-D-glutamyl-L-lysyl-D-alanyl-D-alanine + UDP (R05662, EC 2.4.1.227). Catalysed by UDP-N-acetylglucosamine--N-acetylmuramyl-(pentapeptide) pyrophosphoryl-undecaprenol N-acetylglucosamine transferase: murG (NKI27_16040).
* UDP-N-acetylmuramoyl-L-alanyl-D-glutamate => UDP-N-acetylmuramoyl-L-alanyl-gamma-D-glutamyl-meso-2,6-diaminopimelate. ATP + UDP-N-acetylmuramoyl-L-alanyl-D-glutamate + meso-2,6-Diaminoheptanedioate <=> ADP + Orthophosphate + UDP-N-acetylmuramoyl-L-alanyl-gamma-D-glutamyl-meso-2,6-diaminopimelate (R02788, EC 6.3.2.13). Catalysed by UDP-N-acetylmuramoyl-L-alanyl-D-glutamate--2,6-diaminopimelate ligase: NKI27_16065.
* UDP-N-acetylmuramoyl-L-alanyl-gamma-D-glutamyl-meso-2,6-diaminopimelate + D-Alanyl-D-alanine => UDP-N-acetylmuramoyl-L-alanyl-D-glutamyl-6-carboxy-L-lysyl-D-alanyl-D-alanine. ATP + UDP-N-acetylmuramoyl-L-alanyl-gamma-D-glutamyl-meso-2,6-diaminopimelate + D-Alanyl-D-alanine <=> ADP + Orthophosphate + UDP-N-acetylmuramoyl-L-alanyl-D-glutamyl-6-carboxy-L-lysyl-D-alanyl-D-alanine (R04617, EC 6.3.2.10). Catalysed by UDP-N-acetylmuramoyl-tripeptide--D-alanyl-D-alanine ligase: NKI27_16060.
* UDP-N-acetylmuramoyl-L-alanyl-D-glutamyl-6-carboxy-L-lysyl-D-alanyl-D-alanine + di-trans,poly-cis-Undecaprenyl phosphate => Undecaprenyl-diphospho-N-acetylmuramoyl-L-alanyl-D-glutamyl-meso-2,6-diaminopimeloyl-D-alanyl-D-alanine. UDP-N-acetylmuramoyl-L-alanyl-D-glutamyl-6-carboxy-L-lysyl-D-alanyl-D-alanine + di-trans,poly-cis-Undecaprenyl phosphate <=> UMP + Undecaprenyl-diphospho-N-acetylmuramoyl-L-alanyl-D-glutamyl-meso-2,6-diaminopimeloyl-D-alanyl-D-alanine (R05630, EC 2.7.8.13). Catalysed by phospho-N-acetylmuramoyl-pentapeptide-transferase: mraY.
* Undecaprenyl-diphospho-N-acetylmuramoyl-L-alanyl-D-glutamyl-meso-2,6-diaminopimeloyl-D-alanyl-D-alanine => Undecaprenyl-diphospho-N-acetylmuramoyl-(N-acetylglucosamine)-L-alanyl-D-glutamyl-meso-2,6-diaminopimeloyl-D-alanyl-D-alanine. Undecaprenyl-diphospho-N-acetylmuramoyl-L-alanyl-D-glutamyl-meso-2,6-diaminopimeloyl-D-alanyl-D-alanine + UDP-N-acetyl-alpha-D-glucosamine <=> Undecaprenyl-diphospho-N-acetylmuramoyl-(N-acetylglucosamine)-L-alanyl-D-glutamyl-meso-2,6-diaminopimeloyl-D-alanyl-D-alanine + UDP (R05032, EC 2.4.1.227). Catalysed by UDP-N-acetylglucosamine--N-acetylmuramyl-(pentapeptide) pyrophosphoryl-undecaprenol N-acetylglucosamine transferase: murG.
* UDP-N-acetyl-3-(1-carboxyvinyl)-D-glucosamine => UDP-N-acetylmuramate. UDP-N-acetylmuramate + NADP+ <=> UDP-N-acetyl-3-(1-carboxyvinyl)-D-glucosamine + NADPH + H+ (R03192, EC 1.3.1.98). Catalysed by UDP-N-acetylmuramate dehydrogenase: murB.
* D-Alanine <=> D-Alanyl-D-alanine. ATP + 2 D-Alanine <=> ADP + Orthophosphate + D-Alanyl-D-alanine (R01150, EC 6.3.2.4). Catalysed by D-alanine-D-alanine ligase: NKI27_16030.
* trans,trans-Farnesyl diphosphate => di-trans,poly-cis-Undecaprenyl diphosphate. trans,trans-Farnesyl diphosphate + 8 Isopentenyl diphosphate <=> di-trans,poly-cis-Undecaprenyl diphosphate + 8 Diphosphate (R06447, EC 2.5.1.31). Catalysed by undecaprenyl diphosphate synthase: uppS (NKI27_13545).
* di-trans,poly-cis-Undecaprenyl diphosphate => di-trans,poly-cis-Undecaprenyl phosphate. di-trans,poly-cis-Undecaprenyl diphosphate + H2O <=> di-trans,poly-cis-Undecaprenyl phosphate + Orthophosphate (R05627, EC 3.6.1.27). Catalysed by undecaprenyl-diphosphatase: NKI27_05155.

## Other genes on the map
* NKI27_16505: penicillin-binding protein 1A [K05366; EC 2.4.99.28, 3.4.16.4]
* mrcB (NKI27_17730): penicillin-binding protein 1B [K05365; EC 2.4.99.28, 3.4.16.4]
* ftsW (NKI27_16045): putative lipid II flippase FtsW [K03588; EC 2.4.99.28]
* rodA (NKI27_15840): rod shape-determining protein RodA [K05837; EC 2.4.99.28]
* mrdA (NKI27_15845): penicillin-binding protein 2 [K05515; EC 3.4.16.4]
* NKI27_16070: penicillin-binding transpeptidase domain-containing protein [K03587; EC 3.4.16.4]
* NKI27_15825: D-alanyl-D-alanine carboxypeptidase [K07258; EC 3.4.16.4]
